S-adenosylmethioninamine biosynthesis in Brunnivagina elsteri CCALA 953

Class: Amine and polyamine biosynthesis. Proteins placed by automatic annotation (unreviewed entries).

Sub-pathway: S-adenosylmethioninamine from S-adenosyl-L-methionine
Step 1 of 1: adenosylmethionine decarboxylase (EC 4.1.1.50). Genes: speD (CK510_08275, A0A2A2TL84)
  S-adenosyl-L-methionine + H(+) = S-adenosyl 3-(methylsulfanyl)propylamine + CO2 [RHEA:15981]
